Phytoene biosynthesis in Micromonospora radicis

Class: Carotenoid biosynthesis. Proteins placed by automatic annotation (unreviewed entries).

Other members. Genes: D2L64_10590 (A0A418MVR6)
